L-lysine degradation via saccharopine pathway in Euroglyphus maynei

Class: Amino-acid degradation. Proteins placed by automatic annotation (unreviewed entries).

Other members. Genes: BLA29_005159 (A0A1Y3B6Q9)
